# C.cajan_40968 targets

Organism: Cajanus cajan
Source: PlantRegMap
Method: promoter motif matches that lie in conserved elements or pass the FunTFBS conservation filter

Targets with a functional binding site (FunTFBS) (25):
C.cajan_03145, C.cajan_03735, C.cajan_07631, C.cajan_08659, C.cajan_11003, C.cajan_11439, C.cajan_11947, C.cajan_13577, C.cajan_13596, C.cajan_13815, C.cajan_14324, C.cajan_17068, C.cajan_17069, C.cajan_18397, C.cajan_21175, C.cajan_24732, C.cajan_25091, C.cajan_25205, C.cajan_25724, C.cajan_28821, C.cajan_29531, C.cajan_31621, C.cajan_34125, C.cajan_35566, C.cajan_39176

Targets with a motif in a conserved element (69):
C.cajan_44558, C.cajan_25880, C.cajan_37675, C.cajan_25541, C.cajan_12924, C.cajan_35307, C.cajan_03658, C.cajan_07163, C.cajan_14248, C.cajan_29559, C.cajan_07350, C.cajan_43350, C.cajan_35439, C.cajan_12250, C.cajan_21513, C.cajan_01217, C.cajan_04004, C.cajan_07611, C.cajan_16122, C.cajan_29912, C.cajan_47693, C.cajan_18977, C.cajan_04843, C.cajan_01876, C.cajan_01492,
C.cajan_17894, C.cajan_28063, C.cajan_45738, C.cajan_44520, C.cajan_21434, C.cajan_25021, C.cajan_16945, C.cajan_00489, C.cajan_21248, C.cajan_42478, C.cajan_09032, C.cajan_12790, C.cajan_03391, C.cajan_10893, C.cajan_01359, C.cajan_05716, C.cajan_21096, C.cajan_12307, C.cajan_23815, C.cajan_33985, C.cajan_39695, C.cajan_19361, C.cajan_43368, C.cajan_01451, C.cajan_31915,
C.cajan_20995, C.cajan_43205, C.cajan_10287, C.cajan_09157, C.cajan_29362, C.cajan_01158, C.cajan_00568, C.cajan_06506, C.cajan_00460, C.cajan_08420, C.cajan_25867, C.cajan_29408, C.cajan_43345, C.cajan_07220, C.cajan_13516, C.cajan_01306, C.cajan_10288, C.cajan_37579, C.cajan_26837
